# Pag.A11G000837.1.v3.1
Organism: Populus alba x Populus glandulosa

Ligands in cell-cell communication lists:
- Pag.B12G001249.1.v3.1: listed by PlantPhoneDB; from orthologs